A KEGG organism pathway
Organism: Mucispirillum schaedleri (Prokaryotes > Bacteria > Deferribacterota > Mucispirillum)
Projected from a reference pathway through KEGG orthologs, so not all of it need apply to this organism.

Genes
- rhlB (N508_001016): ATP-dependent RNA helicase RhlB [K03732; EC 5.6.2.7]
- eno (N508_002008): Enolase [K01689; EC 4.2.1.11]
- pnp (N508_000071): Polyribonucleotide nucleotidyltransferase [K00962; EC 2.7.7.8]
- rnr (N508_001755): Ribonuclease R [K12573; EC 3.1.13.1]
- rho (N508_000428): Transcription termination factor Rho [K03628]
- rny_1 (N508_000206): Ribonuclease Y [K18682; EC 3.1.-.-]
- rnj (N508_001303): Ribonuclease J [K12574; EC 3.1.-.-]
- pfkA (N508_000077): ATP-dependent 6-phosphofructokinase [K00850; EC 2.7.1.11]
- pfp (N508_000243): Pyrophosphate--fructose 6-phosphate 1-phosphotransferase [K00850; EC 2.7.1.11]
- dnaK (N508_001824): Chaperone protein DnaK [K04043]
- groL5 (N508_001168): 60 kDa chaperonin 5 [K04077; EC 5.6.1.7]
- ppk (N508_001521): Polyphosphate kinase [K00937; EC 2.7.4.1]

This pathway is RNA degradation - Mucispirillum schaedleri.
KEGG pathway msch03018
Class: Genetic Information Processing > Folding, sorting and degradation

The correct processing, quality control and turnover of cellular RNA molecules are critical to many aspects in the expression of genetic information. In eukaryotes, two major pathways of mRNA decay exist and both pathways are initiated by poly(A) shortening of the mRNA. In the 5' to 3' pathway, this is followed by decapping which then permits the 5' to 3' exonucleolytic degradation of transcripts. In the 3' to 5' pathway, the exosome, a large multisubunit complex, plays a key role. The exosome exists in archaeal cells, too. In bacteria, endoribonuclease E, a key enzyme involved in RNA decay and processing, organizes a protein complex called degradosome. RNase E or R interacts with the phosphate-dependent exoribonuclease polynucleotide phosphorylase, DEAD-box helicases, and additional factors in the RNA-degrading complex.
